Organism: Zea mays
Source: CornCyc table of 20230103 (computationally predicted pathway/genome database)

Reactions in order:
1. ammonium + L-glutamate + ATP => H+ + L-glutamine + ADP + phosphate (EC 6.3.1.2)
   enzyme: glutamine synthetase, encoded by Zm00001eb009090, Zm00001eb031620, Zm00001eb046790, Zm00001eb054990, Zm00001eb056640, Zm00001eb059870, Zm00001eb162900, Zm00001eb190340, Zm00001eb253820, Zm00001eb320250, Zm00001eb390320, Zm00001eb398810, Zm00001eb399860, Zm00001eb432580
2. L-glutamine + 2-oxoglutarate + NADH + H+ => 2 L-glutamate + NAD+ (EC 1.4.1.14)
   enzyme: glutamate synthase, encoded by Zm00001eb021930, Zm00001eb063460, Zm00001eb156610, Zm00001eb166270, Zm00001eb179950, Zm00001eb279170, Zm00001eb295210, Zm00001eb295220, Zm00001eb329810, Zm00001eb329820, Zm00001eb360480

Genes (25): Zm00001eb009090, Zm00001eb031620, Zm00001eb046790, Zm00001eb054990, Zm00001eb056640, Zm00001eb059870, Zm00001eb162900, Zm00001eb190340, Zm00001eb253820, Zm00001eb320250, Zm00001eb390320, Zm00001eb398810, Zm00001eb399860, Zm00001eb432580, Zm00001eb021930, Zm00001eb063460, Zm00001eb156610, Zm00001eb166270, Zm00001eb179950, Zm00001eb279170, Zm00001eb295210, Zm00001eb295220, Zm00001eb329810, Zm00001eb329820, Zm00001eb360480

This is the pathway ammonia assimilation cycle I

Identifier: PWY-6963
Synonyms: GS/GOGAT pathway
Pathway class: Ammonia Assimilation
Part of: superpathway of ammonia assimilation (plants)
Sub-pathways: L-glutamine biosynthesis I; L-glutamate biosynthesis IV
Evidence in the reference record: computational

Summary (from the reference record of this pathway):
The primary nitrogen assimilation routes in photosynthetic eukaryotes and prokaryotes are nitrogen fixation, nitrate assimilation, and ammonia assimilation. Ammonia is liberated by photorespiration, protein and amino acid metabolism, and the breakdown of nitrogen transport compounds. The rate of ammonia generation during photorespiration is about 10 times the rate of nitrate assimilation. The ammonia released from photorespiration is immediately re-assimilated via the ammonia assimilation cycle. The net result of this cycle is the conversion of one molecule of ammonia to one molecule of glutamate at the expense of one ATP molecule. The pathway includes two steps catalyzed by glutamine synthetase (GS) and glutamate synthase (also known as glutamine oxoglutarate aminotansferase or GOGAT), and thus is often referred to as the GS/GOGAT pathway. Two types of GOGAT are known in photosynthetic organisms - NADH-dependent, and ferredoxin-dependent. NADH-GOGAT is found in the nucleus of vascular plants, fungi, and diatoms. The ferredoxin-dependent enzyme is only found in Cyanobacteria and photosynthetic eukaryotes (see ammonia assimilation cycle II). An NADPH-dependent version of GOGAT is found in non-photosynthetic bacteria and archaea (see ammonia assimilation cycle III).
